Pathway: Dioxin degradation - Corynebacterium endometrii
KEGG pathway cee00621
Organism: Corynebacterium endometrii (Prokaryotes > Bacteria > Actinomycetota > Corynebacterium)
The steps and any description are KEGG's general ones. This genome's genes are matched to them by orthology.
Class: Metabolism > Xenobiotics biodegradation and metabolism

Dioxins and dioxin-like compounds, including PCDDs, PCDFs and PCBs, are persistent organic pollutants (POPs) that are resistant to environmental degradation. However, POPs can be degraded by certain microorganisms with acquisition of a novel set of enzymes, such as biphenyl degradation by Paraburkholderia xenovorans LB400 involving four novel enzymes encoded in operon-like structures. DDT, another POP, and carbazol are also known to be degraded in similar pathways.

## Reactions
- 2-Hydroxy-2,4-pentadienoate => 4-Hydroxy-2-oxopentanoate. 2-Hydroxy-2,4-pentadienoate + H2O <=> 4-Hydroxy-2-oxopentanoate (R02601, EC 4.2.1.80). Catalysed by 2-keto-4-pentenoate hydratase: mhpD (CENDO_02775).
- 4-Hydroxy-2-oxopentanoate => Pyruvate + Acetaldehyde. Acetaldehyde + Pyruvate <=> 4-Hydroxy-2-oxopentanoate (R00750, EC 4.1.3.39). Catalysed by 4-hydroxy 2-oxovalerate aldolase: CENDO_02765.
- Acetaldehyde => Acetyl-CoA. Acetaldehyde + CoA + NAD+ <=> Acetyl-CoA + NADH + H+ (R00228, EC 1.2.1.10). Catalysed by acetaldehyde dehydrogenase: mhpF (CENDO_02770).
- gamma-Oxalocrotonate => 2-Hydroxy-2,4-pentadienoate. gamma-Oxalocrotonate <=> 2-Hydroxy-2,4-pentadienoate + CO2 (R02602, EC 4.1.1.77). Catalysed by 2-oxo-3-hexenedioate decarboxylase: amnE (CENDO_03490).
